Vitamin B2 metabolism in Eubacterium rectale ATCC 33656
Subsystem of AGORA2 Eubacterium rectale ATCC 33656, a genome-scale metabolic model of Eubacterium rectale ATCC 33656, version 2.01. It holds 10 reactions and 9 genes.

- D-ribulose 5-phosphate(2-) -> 3,4-dihydroxy-2-butanone 4-phosphate + Formate + proton in the cytosol. 3,4-Dihydroxy-2-butanone-4-phosphate synthase (EC 4.1.99.12), encoded by 515619.6.2718_6.peg.
- 4-(1-D-Ribitylamino)-5-aminouracil + 3,4-dihydroxy-2-butanone 4-phosphate -> 6,7-Dimethyl-8-(1-D-ribityl)lumazine + 2 Water + hydrogenphosphate in the cytosol. riboflavin synthase (EC 2.5.1.9), encoded by 515619.6.2717_8.peg.
- 2 6,7-Dimethyl-8-(1-D-ribityl)lumazine -> 4-(1-D-Ribitylamino)-5-aminouracil + Riboflavin in the cytosol. riboflavin synthase (EC 2.5.1.9), encoded by 515619.6.2719_10.peg.
- ATP + Riboflavin -> ADP + FMN + proton in the cytosol. Riboflavin Kinase (EC 2.7.1.26), encoded by 515619.6.1680_19_17.peg.
- ATP + FMN + proton -> Flavin adenine dinucleotide oxidized + Diphosphate in the cytosol. FMN Adenylyltransferase (EC 2.7.7.2), encoded by 515619.6.1680_19_17.peg.
- 2,5-Diamino-6-(ribosylamino)-4-(3H)-pyrimidinone 5-phosphate + Water + proton -> 5-Amino-6-(5-phosphoribosylamino)uracil + Ammonium in the cytosol. diaminohydroxyphosphoribosylaminopryrimidine deaminase (25drapp) (EC 3.5.4.26), encoded by 515619.6.2720_2_5.peg.
- 5-Amino-6-(5-phosphoribosylamino)uracil + proton + Nicotinamide adenine dinucleotide phosphate - reduced -> 5-Amino-6-(5-phosphoribitylamino)uracil + Nicotinamide adenine dinucleotide phosphate in the cytosol. 5-amino-6-(5-phosphoribosylamino)uracil reductase (EC 1.1.1.193), encoded by 515619.6.2720_2_5.peg.
- GTP + 3 Water -> 2,5-Diamino-6-hydroxy-4-(5-phosphoribosylamino)-pyrimidine + Formate + 2 proton + Diphosphate in the cytosol. GTP cyclohydrolase II (EC 3.5.4.25), encoded by 515619.6.2718_6.peg.
- 2,5-Diamino-6-hydroxy-4-(5-phosphoribosylamino)-pyrimidine + Water + proton -> 5-Amino-6-(5-phosphoribosylamino)uracil + Ammonium in the cytosol. diaminohydroxyphosphoribosylaminopyrimidine deaminase (EC 3.5.4.26), encoded by 515619.16.peg.2855 and 515619.16.peg.2855.
- ATP + GTP -> AMP + Guanosine 3-diphosphate 5-triphosphate + proton in the cytosol. GTP diphosphokinase (EC 2.7.6.5), encoded by 515619.16.peg.2676 or (515619.16.peg.2338 or 515619.16.peg.961).